A KEGG organism pathway
Organism: Phocaeicola vulgatus (Prokaryotes > Bacteria > Bacteroidota > Phocaeicola)
Derived from the reference map by orthology, which does not show that the pathway is active here.

Reaction sequence 1
1. L-Serine <=> O-Acetyl-L-serine. L-Serine + Acetyl-CoA <=> O-Acetyl-L-serine + CoA (R00586, EC 2.3.1.30). Catalysed by serine O-acetyltransferase: BVU_0689, BVU_1092, BVU_1545.
2. O-Acetyl-L-serine + Hydrogen sulfide => L-Cysteine. O-Acetyl-L-serine + Hydrogen sulfide <=> L-Cysteine + Acetate (R00897, EC 2.5.1.47). Catalysed by cysteine synthase: BVU_0402.

Reaction sequence 2 (genes listed for only part of it)
1. L-Aspartate => 4-Phospho-L-aspartate. ATP + L-Aspartate <=> ADP + 4-Phospho-L-aspartate (R00480, EC 2.7.2.4). Catalysed by aspartate kinase: BVU_3260, BVU_3856; bifunctional aspartokinase / homoserine dehydrogenase 1: BVU_2050.
2. 4-Phospho-L-aspartate => L-Aspartate 4-semialdehyde. L-Aspartate 4-semialdehyde + Orthophosphate + NADP+ <=> 4-Phospho-L-aspartate + NADPH + H+ (R02291, EC 1.2.1.11). Catalysed by aspartate-semialdehyde dehydrogenase: BVU_0205.
3. L-Aspartate 4-semialdehyde <=> L-Homoserine. L-Homoserine + NAD+ <=> L-Aspartate 4-semialdehyde + NADH + H+ (R01773, EC 1.1.1.3). Catalysed by bifunctional aspartokinase / homoserine dehydrogenase 1: BVU_2050. Alternatively: L-Homoserine + NADP+ <=> L-Aspartate 4-semialdehyde + NADPH + H+ (R01775, EC 1.1.1.3). Catalysed by bifunctional aspartokinase / homoserine dehydrogenase 1: BVU_2050.
4. L-Homoserine <=> O-Succinyl-L-homoserine. Succinyl-CoA + L-Homoserine <=> CoA + O-Succinyl-L-homoserine (R01777, EC 2.3.1.46). Catalysed by homoserine O-succinyltransferase/O-acetyltransferase: BVU_2042.
5. O-Succinyl-L-homoserine => L-Cystathionine. Reaction R03260. No gene is listed for this step.
6. From the product of step 3: L-Homoserine => O-Phospho-L-homoserine. Reaction R01771. No gene is listed for this step.
7. O-Phospho-L-homoserine => L-Cystathionine. Reaction R13363. No gene is listed for this step.
8. L-Cystathionine => L-Homocysteine. L-Cystathionine + H2O <=> L-Homocysteine + Ammonia + Pyruvate (R01286, EC 4.4.1.13). Catalysed by cysteine-S-conjugate beta-lyase: BVU_2066, BVU_4180.
9. L-Homocysteine => L-Methionine. 5-Methyltetrahydrofolate + L-Homocysteine <=> Tetrahydrofolate + L-Methionine (R00946, EC 2.1.1.13). Catalysed by 5-methyltetrahydrofolate--homocysteine methyltransferase: BVU_2528.

Reaction sequence 3 (genes listed for only part of it)
1. L-Methionine => S-Adenosyl-L-methionine. Orthophosphate + Diphosphate + S-Adenosyl-L-methionine <=> ATP + L-Methionine + H2O (R00177, EC 2.5.1.6). Catalysed by S-adenosylmethionine synthetase: BVU_1184.
2. S-Adenosyl-L-methionine => S-Adenosyl-L-homocysteine. Reaction R10404. No gene is listed for this step.
3. S-Adenosyl-L-homocysteine => S-Ribosyl-L-homocysteine. S-Adenosyl-L-homocysteine + H2O <=> S-Ribosyl-L-homocysteine + Adenine (R00194, EC 3.2.2.9). Catalysed by adenosylhomocysteine nucleosidase: BVU_0894.
4. S-Ribosyl-L-homocysteine => L-Homocysteine. S-Ribosyl-L-homocysteine <=> (S)-4,5-Dihydroxypentane-2,3-dione + L-Homocysteine (R01291, EC 4.4.1.21). Catalysed by S-ribosylhomocysteine lyase: BVU_0895.
5. L-Homocysteine => L-Cystathionine. Reaction R10305. No gene is listed for this step.
6. L-Cystathionine <=> L-Cysteine. Reaction R01001. No gene is listed for this step.

Further reactions
- 5'-Methylthioadenosine => 5-Methylthio-D-ribose. 5'-Methylthioadenosine + H2O <=> Adenine + 5-Methylthio-D-ribose (R01401, EC 3.2.2.9). Catalysed by adenosylhomocysteine nucleosidase: BVU_0894.
- 5'-Methylthioadenosine => S-Methyl-5-thio-D-ribose 1-phosphate. 5'-Methylthioadenosine + Orthophosphate <=> Adenine + S-Methyl-5-thio-D-ribose 1-phosphate (R01402, EC 2.4.2.28). Catalysed by purine-nucleoside/S-methyl-5'-thioadenosine phosphorylase / adenosine deaminase: BVU_1684.
- Methanethiol => L-Methionine. O-Acetyl-L-homoserine + Methanethiol <=> L-Methionine + Acetate (R00651, EC 2.5.1.49). Catalysed by O-acetylhomoserine (thiol)-lyase: BVU_0770, BVU_2710.
- L-Homoserine => O-Acetyl-L-homoserine. Acetyl-CoA + L-Homoserine <=> CoA + O-Acetyl-L-homoserine (R01776, EC 2.3.1.31). Catalysed by homoserine O-succinyltransferase/O-acetyltransferase: BVU_2042.
- O-Acetyl-L-homoserine => L-Homocysteine. O-Acetyl-L-homoserine + Hydrogen sulfide <=> L-Homocysteine + Acetate (R01287, EC 2.5.1.49). Catalysed by O-acetylhomoserine (thiol)-lyase: BVU_0770, BVU_2710.
- O-Acetyl-L-homoserine => L-Homocysteine. O-Acetyl-L-homoserine + Thiosulfate + Thioredoxin + H+ <=> L-Homocysteine + Sulfite + Thioredoxin disulfide + Acetate (R02026). Catalysed by O-acetylhomoserine (thiol)-lyase: BVU_0770, BVU_2710.
- 2-Oxobutanoate <=> (S)-2-Aminobutanoate. (S)-2-Aminobutanoate + 2-Oxoglutarate <=> 2-Oxobutanoate + L-Glutamate (R10991, EC 2.6.1.42). Catalysed by branched-chain amino acid aminotransferase: BVU_0269.
- L-Cysteine <=> Pyruvate. L-Cysteine + H2O <=> Hydrogen sulfide + Pyruvate + Ammonia (R00782, EC 4.4.1.13). Catalysed by cysteine-S-conjugate beta-lyase: BVU_2066, BVU_4180.
- 3-Sulfino-L-alanine <=> L-Alanine + Sulfur dioxide (R00863, EC 4.1.1.12). Catalysed by aspartate 4-decarboxylase: BVU_2264.
- 3-Sulfino-L-alanine => 3-Sulfinylpyruvate. 3-Sulfino-L-alanine + 2-Oxoglutarate <=> 3-Sulfinylpyruvate + L-Glutamate (R02619, EC 2.6.1.1). Catalysed by aspartate aminotransferase: BVU_0144, BVU_3865.
- L-Cysteine <=> Mercaptopyruvate. L-Cysteine + 2-Oxoglutarate <=> Mercaptopyruvate + Glutamate (R00896, EC 2.6.1.1). Catalysed by aspartate aminotransferase: BVU_0144, BVU_3865.
- L-Cysteate <=> 3-Sulfopyruvate. L-Cysteate + 2-Oxoglutarate <=> 3-Sulfopyruvate + L-Glutamate (R02433, EC 2.6.1.1). Catalysed by aspartate aminotransferase: BVU_0144, BVU_3865.
- L-Cystine => Thiocysteine. L-Cystine + H2O <=> Pyruvate + Ammonia + Thiocysteine (R02408, EC 4.4.1.13). Catalysed by cysteine-S-conjugate beta-lyase: BVU_2066, BVU_4180.
- L-Serine => Dehydroalanine. L-Serine <=> Dehydroalanine + H2O (R00590, EC 4.3.1.17). Catalysed by L-serine dehydratase: BVU_2444.
- O-Phospho-L-serine <=> 3-Phosphonooxypyruvate. O-Phospho-L-serine + 2-Oxoglutarate <=> 3-Phosphonooxypyruvate + L-Glutamate (R04173, EC 2.6.1.52). Catalysed by phosphoserine aminotransferase: BVU_3241.
- 3-Phosphonooxypyruvate <=> 3-Phospho-D-glycerate. 3-Phospho-D-glycerate + NAD+ <=> 3-Phosphonooxypyruvate + NADH + H+ (R01513, EC 1.1.1.95). Catalysed by D-3-phosphoglycerate dehydrogenase / 2-oxoglutarate reductase: BVU_3242.
- O-Phospho-L-serine => L-Cysteine. O-Phospho-L-serine + Hydrogen sulfide <=> L-Cysteine + Orthophosphate (R07274, EC 2.5.1.47). Catalysed by cysteine synthase: BVU_0402.
- L-Methionine S-oxide => L-Methionine. L-Methionine + Thioredoxin disulfide + H2O <=> L-Methionine S-oxide + Thioredoxin (R02025, EC 1.8.4.14). Catalysed by L-methionine (R)-S-oxide reductase: BVU_3650.
- (2R)-3-Sulfolactate <=> 3-Sulfopyruvate. (2R)-3-Sulfolactate + NAD+ <=> 3-Sulfopyruvate + NADH + H+ (R07136, EC 1.1.1.37). Catalysed by malate dehydrogenase: BVU_0256, BVU_0462.

Compounds on the reference map, across all species
S-Adenosyl-L-methionine; S-Adenosyl-L-homocysteine; Pyruvate; L-Alanine; L-Aspartate; Glutathione; Sulfate; L-Serine; L-Methionine; Sulfite; L-Cysteine; 2-Oxobutanoate; L-Homocysteine; 5'-Methylthioadenosine; 3-Phospho-D-glycerate; L-Homoserine; Hydrogen sulfide; Methanethiol; L-Aspartate 4-semialdehyde; L-Cystine; L-Cysteate; 3-Sulfino-L-alanine; D-Cysteine; Mercaptopyruvate; O-Acetyl-L-serine; O-Phospho-L-serine; O-Acetyl-L-homoserine; O-Phospho-L-homoserine; O-Succinyl-L-homoserine; S-Adenosylmethioninamine; 4-Methylthio-2-oxobutanoic acid; 1-Aminocyclopropane-1-carboxylate; L-Homocystine; Thiocysteine; Dehydroalanine; L-Cystathionine; (S)-2-Aminobutanoate; L-Methionine S-oxide; 4-Phospho-L-aspartate; 5-Methylthio-D-ribose; N-Formylmethionine; 3-Phosphonooxypyruvate; S-Inosyl-L-homocysteine; S-Ribosyl-L-homocysteine; S-Methyl-5-thio-D-ribose 1-phosphate; S-Methyl-5-thio-D-ribulose 1-phosphate; Nicotianamine; Aminoacyl-L-methionine; S-Glutathionyl-L-cysteine; 3-Sulfinylpyruvate; 3-Sulfopyruvate; 3-Mercaptolactate; S-Sulfo-L-cysteine; Ethylene; 3-(Methylthio)propanoate; Sulfur dioxide; 1-Deoxy-D-xylulose 5-phosphate; HSO3-; (S)-3-Sulfolactate; (2R)-3-Sulfolactate; 1,2-Dihydroxy-5-(methylthio)pent-1-en-3-one; 2,3-Diketo-5-methylthiopentyl-1-phosphate; 2-Hydroxy-3-keto-5-methylthiopentenyl-1-phosphate; N-Acyl-L-homoserine lactone; 5'-S-Methyl-5'-thioinosine; gamma-L-Glutamyl-L-2-aminobutyrate; Ophthalmate; S-Methyl-1-thio-D-xylulose 5-phosphate

The pathway described above: Cysteine and methionine metabolism - Phocaeicola vulgatus
KEGG pathway bvu00270
Class: Metabolism > Amino acid metabolism

Cysteine and methionine are sulfur-containing amino acids. Cysteine is synthesized from serine through different pathways in different organism groups. In bacteria and plants, cysteine is converted from serine (via acetylserine) by transfer of hydrogen sulfide. In animals, methionine-derived homocysteine is used as sulfur source and its condensation product with serine (cystathionine) is converted to cysteine. Cysteine is metabolized to pyruvate in multiple routes. Methionine is an essential amino acid, which animals cannot synthesize. In bacteria and plants, methionine is synthesized from aspartate. S-Adenosylmethionine (SAM), synthesized from methionine and ATP, is a methyl group donor in many important transfer reactions including DNA methylation for regulation of gene expression. SAM may also be used to regenerate methionine in the methionine salvage pathway.

Modules complete in this genome
- Cysteine biosynthesis, serine => cysteine (M00021)

Related pathways
- Glycolysis / Gluconeogenesis; Alanine, aspartate and glutamate metabolism; Glycine, serine and threonine metabolism; Valine, leucine and isoleucine biosynthesis; Taurine and hypotaurine metabolism; Glutathione metabolism; Pyruvate metabolism; Propanoate metabolism; Pantothenate and CoA biosynthesis; Terpenoid backbone biosynthesis; Sulfur metabolism
